Organism: Ictidomys tridecemlineatus
Source: Rat Genome Database Pathway Ontology annotations
Evidence codes: ISO sequence orthology

Genes annotated directly: ISO from SMPDB (4):
- Agtr1 (angiotensin II receptor type 1)
- LOC101968921 (angiotensin-converting enzyme)
- Ren (renin)
- Agt (angiotensinogen)

Pathway: eprosartan pharmacodynamics pathway
The pathway of eprosartan-target interaction and of the biochemical or physiological responses to drug. The drug is an antagonist of the angiotensin II receptor type 1. Genetic variations can cause differences in the response of the organism to the drug.
Identifier: PW:0002060
Parent terms: is a eprosartan drug pathway
